Organism: Mus musculus
Source: Rat Genome Database disease ontology annotations
Evidence codes: ISO sequence orthology

Genes annotated directly (1):
- Agk (acylglycerol kinase): ISO from OMIM; ISO from ClinVar PMID:16199547

Disease: cataract 38
A cataract that has material basis in homozygous mutation in the AGK gene on chromosome 7q34.
Identifier: DOID:0110245
Synonyms: AGK-related disorder; AGK-related disorders; CATARACT, AUTOSOMAL RECESSIVE CONGENITAL 5; CATC5; CTRCT38
Parent terms: is a autosomal recessive disease; is a cataract
